L-arginine degradation via AST pathway in Sphingomonas aerophila

Class: Amino-acid degradation. Proteins placed by automatic annotation (unreviewed entries).

Sub-pathway: L-glutamate and succinate from L-arginine
Step 2 of 5: N-succinylarginine dihydrolase (EC 3.5.3.23). Genes: astB (FHS94_000597, A0A7W9BB55)
  N(2)-succinyl-L-arginine + 2 H2O + 2 H(+) = N(2)-succinyl-L-ornithine + 2 NH4(+) + CO2 [RHEA:19533]
